# Non-homologous end-joining - Kaistella jeonii
KEGG pathway cjg03450
Organism: Kaistella jeonii (Prokaryotes > Bacteria > Bacteroidota > Kaistella)
Projected from a reference pathway through KEGG orthologs, so not all of it need apply to this organism.
Class: Genetic Information Processing > Replication and repair

[Genes]
NCTC13459_00548: Ku protein [K10979]
NCTC13459_00547: Putative DNA ligase-like protein Rv0938/MT0965 [K01971; EC 6.5.1.1]
